Protein translocation > mitochondrion > inner mitochondrion membrane TIM translocation system > component Pam16
Fragaria vesca, MapMan bin assignment (PLAZA 5.0)

Identifier: 23.2.3.1
Parent bin: Protein translocation > mitochondrion > inner mitochondrion membrane TIM translocation system

Genes assigned to this bin (2):
- FvH4_4g11640
- FvH4_5g09530
